Pseudomonas sp. CCI1.1

Carbohydrate-active enzymes of this genome, by CAZy family (locus or protein name [GenBank protein]).
Taxonomy ID: 3048613
Lineage: cellular organisms; Bacteria; Pseudomonadati; Pseudomonadota; Gammaproteobacteria; Pseudomonadales; Pseudomonadaceae; Pseudomonas; unclassified Pseudomonas
Glycoside Hydrolases (GH) in 40 proteins; GlycosylTransferases (GT) in 52 proteins; Polysaccharide Lyases (PL) in 2 proteins; Carbohydrate Esterases (CE) in 4 proteins; Auxiliary Activitys (AA) in 2 proteins; Carbohydrate-Binding Modules (CBM) in 8 proteins

GH3 (2): RHM69_30175 (NagZ) [WPX48516.1]; RHM69_29035 (BglX) [WPX48301.1]
GH13 (5): RHM69_14995 (TreC) [WPX51416.1]; RHM69_03420 [WPX49304.1]; RHM69_02960 [WPX49219.1]; RHM69_03990 (TreS) [WPX49403.1]; RHM69_02965 (TreS) [WPX49220.1]
GH15 (1): RHM69_01065 [WPX48861.1]
GH17 (1): RHM69_00275 [WPX48718.1]
GH17+GT2 (1): RHM69_28115 [WPX48128.1]
GH19 (3): RHM69_28415 [WPX48183.1]; RHM69_29685 [WPX48426.1]; RHM69_27805 [WPX48068.1]
GH23 (4): RHM69_14975 (MltF) [WPX51412.1]; RHM69_30690 [WPX48616.1]; RHM69_30110 [WPX48503.1]; RHM69_12660 [WPX50991.1]
GH23+CBM50+CBM50 (1): RHM69_06655 [WPX49894.1]
GH39 (1): RHM69_00995 [WPX48847.1]
GH50 (1): RHM69_28715 [WPX48240.1]
GH68 (1): RHM69_01575 [WPX48954.1]
GH73 (1): RHM69_11920 (FlgJ) [WPX50851.1]
GH77 (1): RHM69_03425 (MalQ) [WPX49305.1]
GH88 (1): RHM69_10030 (fragment) [WPX51525.1]
GH102 (1): RHM69_18930 [WPX46408.1]
GH103 (2): RHM69_16965 [WPX46048.1]; RHM69_17000 (MltB) [WPX46054.1]
GH186 (2): RHM69_27920 [WPX48090.1]; RHM69_23040 [WPX47176.1]
GHnc (7): RHM69_25330 [WPX47607.1]; RHM69_07115 [WPX49981.1]; RHM69_01440 [WPX48930.1]; RHM69_09480 [WPX50426.1]; RHM69_22420 [WPX47060.1]; RHM69_13205 (MltG) [WPX51094.1]; RHM69_16995 [WPX46053.1]
GT1 (1): RHM69_06155 [WPX49802.1]
GT2 (12): RHM69_03705 [WPX51475.1]; RHM69_03805 [WPX49373.1]; RHM69_03810 [WPX49374.1]; RHM69_03795 [WPX49371.1]; RHM69_03390 [WPX49298.1]; RHM69_26780 (Alg8) [WPX47871.1]; RHM69_01015 [WPX48851.1]; RHM69_25450 [WPX47625.1]; RHM69_04660 (ArnC) [WPX49528.1]; RHM69_23580 [WPX47280.1]; RHM69_22010 (PgaC) [WPX46984.1]; RHM69_23370 [WPX47238.1]
GT2+GT4 (2): RHM69_03775 [WPX49367.1]; RHM69_03790 [WPX49370.1]
GT4 (11): RHM69_30560 [WPX48591.1]; RHM69_14400 [WPX51307.1]; RHM69_01000 [WPX48848.1]; RHM69_23575 [WPX47279.1]; RHM69_03850 [WPX49381.1]; RHM69_03670 [WPX49349.1]; RHM69_23520 [WPX47268.1]; RHM69_00990 [WPX48846.1]; RHM69_00985 [WPX48845.1]; RHM69_30570 [WPX48593.1]; RHM69_15555 (fragment) [WPX45781.1]
GT4+GT4 (1): RHM69_03700 [WPX49355.1]
GT5 (1): RHM69_03435 (GlgA) [WPX49307.1]
GT9 (2): RHM69_23515 (WaaC) [WPX47267.1]; RHM69_23510 (WaaF) [WPX47266.1]
GT19 (1): RHM69_28515 (LpxB) [WPX48203.1]
GT28 (1): RHM69_26580 (MurG) [WPX47832.1]
GT30 (1): RHM69_23625 (WaaA) [WPX47289.1]
GT35 (1): RHM69_22930 [WPX47155.1]
GT41 (1): RHM69_03655 [WPX49346.1]
GT51 (4): RHM69_24285 (PbpC) [WPX51625.1]; RHM69_19260 (MtgA) [WPX46472.1]; RHM69_15880 (MrcB) [WPX45840.1]; RHM69_23240 [WPX47213.1]
GT83 (2): RHM69_08965 (ArnT) [WPX50332.1]; RHM69_04645 (ArnT) [WPX49525.1]
GT104 (1): RHM69_30825 (EarP) [WPX48643.1]
GT119 (2): RHM69_26575 (FtsW) [WPX51645.1]; RHM69_17005 (RodA) [WPX51572.1]
GT121 (1): RHM69_23585 [WPX47281.1]
GTnc (4): RHM69_30540 [WPX51670.1]; RHM69_30550 [WPX48589.1]; RHM69_02890 [WPX49205.1]; RHM69_22360 [WPX47048.1]
PL5 (1): RHM69_26750 [WPX47866.1]
PL7 (1): RHM69_18860 [WPX46395.1]
CE4 (1): RHM69_11450 (PuuE) [WPX50761.1]
CE4+GH153 (1): RHM69_22005 (PgaB) [WPX46983.1]
CE9 (1): RHM69_14935 (NagA) [WPX51407.1]
CE11 (1): RHM69_26610 (LpxC) [WPX47838.1]
AA10 (1): RHM69_10935 [WPX50664.1]
AA10+CBM73 (1): RHM69_18670 [WPX46359.1]
CBM48+GH13 (3): RHM69_03410 (GlgX) [WPX49302.1]; RHM69_02970 (GlgB) [WPX49221.1]; RHM69_03430 (TreZ) [WPX49306.1]
CBM50 (3): RHM69_28600 [WPX48218.1]; RHM69_23755 [WPX47314.1]; RHM69_22640 (LysM) [WPX47101.1]